MapMan bin: Vesicle trafficking > post-Golgi trafficking > vesicle tethering > HOPS/CORVET tethering complexes > component VPS18
Species: Vaccinium macrocarpon
Database: MapMan bin assignment (PLAZA 5.0)
Identifier: 22.3.4.9.3
Parent bin: Vesicle trafficking > post-Golgi trafficking > vesicle tethering > HOPS/CORVET tethering complexes

Genes assigned to this bin (1):
- vmacro09293
